Biotin metabolism in Victivallis vadensis MGYG HGUT 02473
Subsystem of AGORA2 Victivallis vadensis MGYG HGUT 02473, a genome-scale metabolic model of Victivallis vadensis MGYG HGUT 02473, version 2.01. It holds 4 reactions and 4 genes.

reaction | equation | compartment | EC | gene rule | PMID
8-amino-7-oxononanoate synthase | L-alanine + H+ + Pimeloyl-CoA <=> 8-Amino-7-oxononanoate + CO2 + CoA | cytosol | 2.3.1.47 | Victivallis_vadensis_MGYG_HGUT_02473__.RAST.CDS.3586 | -
adenosylmethionine-8-amino-7-oxononanoate transaminase | 8-Amino-7-oxononanoate + S-Adenosyl-L-methionine <=> S-Adenosyl-4-methylthio-2-oxobutanoate + 7,8-Diaminononanoate | cytosol | 2.6.1.62 | Victivallis_vadensis_MGYG_HGUT_02473__.RAST.CDS.3582 | -
dethiobiotin synthase | ATP + CO2 + 7,8-Diaminononanoate => ADP + Dethiobiotin + 3 H+ + phosphate | cytosol | 6.3.3.3 | Victivallis_vadensis_MGYG_HGUT_02473__.RAST.CDS.3583 | -
Biotin synthase | S-Adenosyl-L-methionine + Dethiobiotin + Sulfur => Biotin + 5-Deoxyadenosine + H+ + L-methionine | cytosol | 2.8.1.6 | Victivallis_vadensis_MGYG_HGUT_02473__.RAST.CDS.750 | -